7-cyano-7-deazaguanine biosynthesis in Tenacibaculum piscium

Class: Purine metabolism. Proteins placed by automatic annotation (unreviewed entries).

Member: 6-carboxytetrahydropterin synthase (EC 4.1.2.50). Genes: TNO020_180125 (A0A2H1YF38), TNO020_70102 (A0A2H1YJV7)
  7,8-dihydroneopterin 3'-triphosphate + H2O = 6-carboxy-5,6,7,8-tetrahydropterin + triphosphate + acetaldehyde + 2 H(+) [RHEA:27966]
Member: 7-carboxy-7-deazaguanine synthase (EC 4.3.99.3). Genes: queE (TNO020_260062, A0A2H1YGM3)
  6-carboxy-5,6,7,8-tetrahydropterin + H(+) = 7-carboxy-7-carbaguanine + NH4(+) [RHEA:27974]
